MapMan bin: Cell wall organisation > cutin and suberin > cuticular lipid formation > alkane-forming pathway > CER1-CER3 alkane-forming complex > electron supply module
Species: Hordeum vulgare
Database: MapMan bin assignment (PLAZA 5.0)
Identifier: 21.9.1.7.1.3
Parent bin: Cell wall organisation > cutin and suberin > cuticular lipid formation > alkane-forming pathway > CER1-CER3 alkane-forming complex
Child terms with annotated genes: Cell wall organisation > cutin and suberin > cuticular lipid formation > alkane-forming pathway > CER1-CER3 alkane-forming complex > electron supply module > NADH:cytochrome-b5 reductase (CBR) (2); Cell wall organisation > cutin and suberin > cuticular lipid formation > alkane-forming pathway > CER1-CER3 alkane-forming complex > electron supply module > electron shuttle hemoprotein (Cyt-b5) (6)

Cell wall organisation > cutin and suberin > cuticular lipid formation > alkane-forming pathway > CER1-CER3 alkane-forming complex > electron supply module > NADH:cytochrome-b5 reductase (CBR) (2):
Horvu_MOREX_1H01G439700 Horvu_MOREX_3H01G487300

Cell wall organisation > cutin and suberin > cuticular lipid formation > alkane-forming pathway > CER1-CER3 alkane-forming complex > electron supply module > electron shuttle hemoprotein (Cyt-b5) (6):
Horvu_MOREX_1H01G302800, Horvu_MOREX_3H01G702400, Horvu_MOREX_5H01G244000, Horvu_MOREX_5H01G570100, Horvu_MOREX_6H01G364300, Horvu_MOREX_7H01G602100
